L-arginine biosynthesis in Peronospora effusa

Class: Amino-acid biosynthesis. Proteins placed by automatic annotation (unreviewed entries).

Sub-pathway: N(2)-acetyl-L-ornithine from L-glutamate
Step 1 of 4: amino-acid N-acetyltransferase (EC 2.3.1.1). Genes: DD238_004126 (A0A3M6VFQ8)
  L-glutamate + acetyl-CoA = N-acetyl-L-glutamate + CoA + H(+) [RHEA:24292]
Step 1 of 4: amino-acid N-acetyltransferase (EC 2.3.1.1); glutamate N-acetyltransferase (EC 2.3.1.35). Genes: DD238_003592 (A0A3M6V6S0)
  L-glutamate + acetyl-CoA = N-acetyl-L-glutamate + CoA + H(+) [RHEA:24292]
  N(2)-acetyl-L-ornithine + L-glutamate = N-acetyl-L-glutamate + L-ornithine [RHEA:15349]
Step 2 of 4: acetylglutamate kinase (EC 2.7.2.8); N-acetyl-gamma-glutamyl-phosphate reductase (EC 1.2.1.38). Genes: DD238_007063 (A0A3M6VQ97)
  N-acetyl-L-glutamate + ATP = N-acetyl-L-glutamyl 5-phosphate + ADP [RHEA:14629]
  N-acetyl-L-glutamate 5-semialdehyde + phosphate + NADP(+) = N-acetyl-L-glutamyl 5-phosphate + NADPH + H(+) [RHEA:21588]

Not placed at a step:
Other members. Genes: DD238_006372 (A0A3M6VDJ2), DD238_005086 (A0A3M6VMT1)
